folate transformations II

Organism: Brassica rapa FPsc
Source: Brapa_FPscCyc table of 20180702 (computationally predicted pathway/genome database)

Reactions in order:
1. L-serine + a tetrahydrofolate <=> glycine + a 5,10-methylenetetrahydrofolate + H2O (EC 2.1.2.1; GLYOHMETRANS-RXN)
   enzyme: 5,10-methylenetetrahydrofolate:glycine hydroxymethyltransferase, encoded by Brara.A00108, Brara.A00543, Brara.D00684, Brara.G02412, Brara.G03040, Brara.H00475, Brara.H00601, Brara.H01310, Brara.H01745, Brara.H02257, Brara.I03353
   follows step 3, 6
2. a 5,10-methylenetetrahydrofolate + dUMP => dTMP + a 7,8-dihydrofolate (EC 2.1.1.45; THYMIDYLATESYN-RXN)
   enzyme: thymidylate synthase, encoded by Brara.A00366, Brara.C02498, Brara.C04141, Brara.K00342
   follows step 4
3. a 7,8-dihydrofolate + NADPH + H+ => a tetrahydrofolate + NADP+ (EC 1.5.1.3; DIHYDROFOLATEREDUCT-RXN)
   enzyme: dihydrofolate reductase, encoded by Brara.A00366, Brara.C02498, Brara.C04141, Brara.K00342
4. glycine + a tetrahydrofolate + NAD+ => a 5,10-methylenetetrahydrofolate + ammonium + CO2 + NADH (EC 1.4.1.27; GCVMULTI-RXN)
   enzyme: gcv system, encoded by Brara.C01767, Brara.D02127, Brara.E00924
   follows step 6
5. a 5,10-methylenetetrahydrofolate + H+ + NADH => a 5-methyltetrahydrofolate + NAD+ (EC 1.5.1.20; 1.5.1.20-RXN)
   enzyme: 5,10-methylenetetrahydrofolate reductase, encoded by Brara.D02680, Brara.E00406, Brara.G01867, Brara.I04132
   follows step 1
6. L-homocysteine + a 5-methyltetrahydrofolate => L-methionine + a tetrahydrofolate (EC 2.1.1.13; HOMOCYSMETB12-RXN)
   enzyme: methionine synthase, encoded by Brara.J01531
7. a tetrahydrofolate + ATP + formate <=> an N10-formyltetrahydrofolate + ADP + phosphate (EC 6.3.4.3; FORMATETHFLIG-RXN)
   enzyme: formate:tetrahydropteroylpolyglutamate ligase, encoded by Brara.E01672, Brara.F00308
8. a 5,10-methylenetetrahydrofolate + NADP+ <=> a 5,10-methenyltetrahydrofolate + NADPH (EC 1.5.1.5; METHYLENETHFDEHYDROG-NADP-RXN)
   enzyme: methylenetetrahydrofolate dehydrogenase, encoded by Brara.C02784, Brara.C03407, Brara.D02353, Brara.E02858, Brara.I00037
   follows step 1, 4
9. a (6S)-5-formyltetrahydrofolate + ATP => a 5,10-methenyltetrahydrofolate + ADP + phosphate (EC 6.3.3.2; 5-FORMYL-THF-CYCLO-LIGASE-RXN)
   enzyme: 5-formyltetrahydrofolate cyclo-ligase, encoded by Brara.B00470, Brara.G00032, Brara.I04683, Brara.J02124
   follows step 10
10. a 5,10-methenyltetrahydrofolate + H2O => a (6S)-5-formyltetrahydrofolate + H+ (RXN-6321)
   no enzyme is linked to this step in the database
   follows step 8
11. a 5,10-methenyltetrahydrofolate + H2O <=> an N10-formyltetrahydrofolate + H+ (EC 3.5.4.9; METHENYLTHFCYCLOHYDRO-RXN)
   enzyme: methenyltetrahydrofolate cyclohydrolase, encoded by Brara.C02784, Brara.C03407, Brara.D02353, Brara.E02858, Brara.I00037
   follows step 9, 8

Genes (34): Brara.A00108, Brara.A00543, Brara.D00684, Brara.G02412, Brara.G03040, Brara.H00475, Brara.H00601, Brara.H01310, Brara.H01745, Brara.H02257, Brara.I03353, Brara.A00366, Brara.C02498, Brara.C04141, Brara.K00342, Brara.C01767, Brara.D02127, Brara.E00924, Brara.D02680, Brara.E00406, Brara.G01867, Brara.I04132, Brara.J01531, Brara.E01672, Brara.F00308, Brara.C02784, Brara.C03407, Brara.D02353, Brara.E02858, Brara.I00037, Brara.B00470, Brara.G00032, Brara.I04683, Brara.J02124

Identifier: PWY-3841
Pathway class: Folate Transformations
Evidence in the reference record: computational

Summary (from the reference record of this pathway):
General information: The formation of the formyl and methyl derivatives of tetrahydrofolate (vitamin B9) (tetrahydrofolate biosynthesis II) directly involved in or representing sidesteps of the biosynthesis of this vital cofactors [PMID 9190084] [PMID 10785666] is displayed in this pathway. Folates are involved in a wide range of key metabolic functions in plants [PMID 11960743] [PMID 12644692] mediating fluxes through C1-pathways with a high demand for methylated compounds such as secondary metabolites [PMID 11337394]. Plants prefer the polyglutamylated forms of folates (compare folate polyglutamylation, folate polyglutamylation II) since the turnover rate of those compounds is markedly increased [PMID 9190084] and meets the high demands for folates as observed in plants [PMID 11960743]. In addition the conjugated forms of folate facilitate the retention of the vitamin within the cell and its subcellular compartments [PMID 1916088]. The plant enzymes involved in this pathway, although essentially catalyzing the same steps, have been found to differ in many regards from their bacterial counterparts [PMID 9190084] [PMID 14745019] [PMID 15500462]. Special information: Folates are tripartite molecules and are made up of pterin, p-aminobenzoate (pPABA) and glutamate moieties. The one-carbon units are either attached to the N-5 of the pterin moietie, to the N-10 of the pPAPA moiety or are brigded in between those two (e.g. 5,10-methenyl or methylene-THF). The different forms of folates are jointly connected and easily convertible into each other through a tight network of reactions (folate transformations I). Most of the enzymes have been identified in plants but some of them such as the formyltetrahydrofolate deformylase, presumably involved in the mutual conversion of tetrahydrofolate and its 10-formyl derivative remain to be demonstrated. Among the many folates (6S)-5-formyl-tetrahydrofolate mono-L-glutamate is the most enigmatic compound involved in the folate biosynthesis. (6S)-5-formyl-tetrahydrofolate mono-L-glutamate is the only folate derivative that does not serve as a cofactor in the C1-metabolism, but it is the most frequent and stable form of folates found in plants [PMID 8480361]. Moreover, (6S)-5-formyl-tetrahydrofolate mono-L-glutamate is known to inhibit most of the folate dependent enzymes at physiological concentrations. The biological role of this compound is still poorly understood but it has been discussed as factor involved in the regulation of essential biosynthetic steps such as the formation of serine during photorespiration [PMID 15888445] [PMID 12207015]. The complete set of folate enzymes is only present in mitochondria. However, the recent discovery that folylpolyglutamate synthases are present in cytosol, mitochondria and plastids with each of them encoded by a different gene in Arabidopsis thaliana [PMID 11752472] points to the fact that at least parts of the pathway can be carried out independently in those compartments. Interestingly, the enzyme hydrolyzing the polyglutamylated folates (γ-glutamyl hydrolase) has been found to be an extracellular enzyme in plants [PMID 8912628]. Consequently, the transport and exact conversion of folates and their derivatives within the different cell compartments and their regulation pattern remains to be clarified before successfully attempting the endeavor to genetically engineer this pathway.
